AMP biosynthesis via salvage pathway in Lactobacillus helveticus CIRM-BIA 953

Class: Purine metabolism. Proteins placed by automatic annotation (unreviewed entries).

Sub-pathway: AMP from ADP
Step 1 of 1: adenylate kinase (EC 2.7.4.3). Genes: adk (LHCIRMBIA953_02104, U4QLN4)
  AMP + ATP = 2 ADP [RHEA:12973]

Sub-pathway: AMP from adenine
Step 1 of 1: adenine phosphoribosyltransferase (EC 2.4.2.7). Genes: apt (LHCIRMBIA953_01095, U4QMF5)
  AMP + diphosphate = 5-phospho-alpha-D-ribose 1-diphosphate + adenine [RHEA:16609]
